# Cell cycle organisation > organellar DNA replication > DNA gyrase complex > subunit A

Organism: Vaccinium macrocarpon
Source: MapMan bin assignment (PLAZA 5.0)

Genes assigned to this bin (1):
- vmacro13787

Identifier: 13.5.3.1
Parent bin: Cell cycle organisation > organellar DNA replication > DNA gyrase complex
